Regulon: MLOC_51930 targets
Species: Hordeum vulgare
Database: PlantRegMap
Method: promoter scan with the factor's binding motif, no further support

Genes with the motif in their promoter (310):
MLOC_10200, MLOC_10242, MLOC_10482, MLOC_10915, MLOC_11271, MLOC_11306, MLOC_11449, MLOC_11999, MLOC_12011, MLOC_12066, MLOC_12244, MLOC_12525, MLOC_1260, MLOC_12995, MLOC_13653, MLOC_13898, MLOC_14001, MLOC_14036, MLOC_14045, MLOC_14090, MLOC_14235, MLOC_14280, MLOC_14599, MLOC_14782, MLOC_14812,
MLOC_15070, MLOC_15154, MLOC_15214, MLOC_15392, MLOC_15415, MLOC_15459, MLOC_15537, MLOC_1579, MLOC_16489, MLOC_17496, MLOC_17823, MLOC_17926, MLOC_1799, MLOC_18267, MLOC_18360, MLOC_18410, MLOC_18927, MLOC_19025, MLOC_19119, MLOC_194, MLOC_19475, MLOC_19653, MLOC_19824, MLOC_20391, MLOC_20838,
MLOC_21379, MLOC_21488, MLOC_21654, MLOC_21885, MLOC_22174, MLOC_22626, MLOC_2275, MLOC_22824, MLOC_23906, MLOC_2556, MLOC_25585, MLOC_26912, MLOC_29828, MLOC_30826, MLOC_32859, MLOC_33510, MLOC_34332, MLOC_34572, MLOC_34622, MLOC_34798, MLOC_34862, MLOC_35075, MLOC_35344, MLOC_35750, MLOC_36385,
MLOC_36476, MLOC_36488, MLOC_36574, MLOC_36945, MLOC_37324, MLOC_37380, MLOC_37473, MLOC_37514, MLOC_37567, MLOC_37693, MLOC_37712, MLOC_37719, MLOC_38027, MLOC_38046, MLOC_38244, MLOC_38256, MLOC_38604, MLOC_3926, MLOC_39640, MLOC_39819, MLOC_4008, MLOC_40168, MLOC_40673, MLOC_4115, MLOC_43017,
MLOC_43456, MLOC_43672, MLOC_4371, MLOC_43888, MLOC_44336, MLOC_44478, MLOC_44533, MLOC_44567, MLOC_44595, MLOC_44596, MLOC_44750, MLOC_45035, MLOC_4526, MLOC_45667, MLOC_47103, MLOC_47469, MLOC_4752, MLOC_48833, MLOC_4943, MLOC_49645, MLOC_4991, MLOC_50117, MLOC_5034, MLOC_50885, MLOC_51014,
MLOC_51393, MLOC_51923, MLOC_52308, MLOC_52401, MLOC_52405, MLOC_52613, MLOC_52775, MLOC_52880, MLOC_52930, MLOC_53283, MLOC_53685, MLOC_53730, MLOC_53738, MLOC_54188, MLOC_54555, MLOC_54582, MLOC_54743, MLOC_54747, MLOC_54778, MLOC_54930, MLOC_5505, MLOC_55203, MLOC_55553, MLOC_55586, MLOC_55591,
MLOC_55613, MLOC_55735, MLOC_55819, MLOC_55886, MLOC_55967, MLOC_5597, MLOC_55986, MLOC_56183, MLOC_56184, MLOC_56313, MLOC_56336, MLOC_56415, MLOC_56533, MLOC_56682, MLOC_56749, MLOC_57263, MLOC_57493, MLOC_57834, MLOC_58017, MLOC_58026, MLOC_58102, MLOC_58228, MLOC_58430, MLOC_58478, MLOC_59151,
MLOC_59302, MLOC_59321, MLOC_59439, MLOC_59456, MLOC_59731, MLOC_59764, MLOC_59959, MLOC_60251, MLOC_6065, MLOC_60659, MLOC_60695, MLOC_60849, MLOC_60887, MLOC_60926, MLOC_60930, MLOC_6125, MLOC_61260, MLOC_61338, MLOC_61472, MLOC_61601, MLOC_62418, MLOC_62569, MLOC_62571, MLOC_62624, MLOC_62705,
MLOC_62718, MLOC_62725, MLOC_63269, MLOC_63402, MLOC_63554, MLOC_63588, MLOC_63698, MLOC_6391, MLOC_63939, MLOC_63969, MLOC_64225, MLOC_64556, MLOC_64684, MLOC_64714, MLOC_64939, MLOC_6508, MLOC_65277, MLOC_65327, MLOC_65526, MLOC_65640, MLOC_65860, MLOC_65911, MLOC_66006, MLOC_66019, MLOC_66080,
MLOC_66382, MLOC_66447, MLOC_66477, MLOC_66521, MLOC_67041, MLOC_67060, MLOC_67313, MLOC_67366, MLOC_6738, MLOC_6742, MLOC_67701, MLOC_67715, MLOC_67740, MLOC_67931, MLOC_68000, MLOC_68002, MLOC_68022, MLOC_68060, MLOC_68388, MLOC_68593, MLOC_68657, MLOC_68759, MLOC_69004, MLOC_69251, MLOC_69255,
MLOC_69454, MLOC_6955, MLOC_69805, MLOC_70111, MLOC_70470, MLOC_70520, MLOC_70775, MLOC_70828, MLOC_70886, MLOC_70988, MLOC_7100, MLOC_71043, MLOC_71104, MLOC_71335, MLOC_71446, MLOC_7153, MLOC_71616, MLOC_71857, MLOC_71858, MLOC_72499, MLOC_72503, MLOC_72586, MLOC_7274, MLOC_72858, MLOC_72967,
MLOC_73052, MLOC_73112, MLOC_73241, MLOC_73251, MLOC_73983, MLOC_74019, MLOC_74098, MLOC_74153, MLOC_74471, MLOC_74495, MLOC_74584, MLOC_74989, MLOC_75411, MLOC_75429, MLOC_7595, MLOC_76258, MLOC_7640, MLOC_76560, MLOC_76700, MLOC_76747, MLOC_77208, MLOC_7731, MLOC_77928, MLOC_79001, MLOC_79191,
MLOC_79632, MLOC_79866, MLOC_79944, MLOC_80830, MLOC_80839, MLOC_81027, MLOC_81728, MLOC_81961, MLOC_9315, MLOC_9889
